MapMan bin: Nucleotide metabolism > purines > catabolism > allantoinase
Species: Davidia involucrata
Database: MapMan bin assignment (PLAZA 5.0)
Identifier: 6.1.5.7
Parent bin: Nucleotide metabolism > purines > catabolism

Genes assigned to this bin (1):
- Dinv07547
